# Cell cycle organisation > DNA replication > telomere replication

Organism: Medicago truncatula
Source: MapMan bin assignment (PLAZA 5.0)

Cell cycle organisation > DNA replication > telomere replication > telomerase ribonucleoprotein complex (2):
Medtr1g034000 Medtr8g107380

Cell cycle organisation > DNA replication > telomere replication > telomere integrity maintenance complex (4):
- Medtr1g033230
- Medtr5g020340
- Medtr5g020430
- Medtr7g112530

Cell cycle organisation > DNA replication > telomere replication > telomeric dsDNA-binding protein (11):
Medtr8g020330, Medtr3g117790, Medtr3g116690, Medtr3g082160, Medtr7g061840, Medtr2g099610, Medtr3g467090, Medtr2g097290, Medtr1g063940, Medtr5g080010, Medtr3g067935

Identifier: 13.2.5
Parent bin: Cell cycle organisation > DNA replication
Child terms with annotated genes: Cell cycle organisation > DNA replication > telomere replication > telomerase ribonucleoprotein complex (2); Cell cycle organisation > DNA replication > telomere replication > telomere integrity maintenance complex (4); Cell cycle organisation > DNA replication > telomere replication > telomeric dsDNA-binding protein (11)
